MapMan bin: Photosynthesis > photophosphorylation > ATP synthase complex > membrane CF0 subcomplex > subunit b_
Species: Phyllostachys edulis
Database: MapMan bin assignment (PLAZA 5.0)
Identifier: 1.1.9.1.3
Parent bin: Photosynthesis > photophosphorylation > ATP synthase complex > membrane CF0 subcomplex

Genes assigned to this bin (3):
- PH02Gene00153
- PH02Gene26762
- PH02Gene33457
